Gluconeogenesis in endosymbiont of unidentified scaly snail isolate Monju

Genome GCF_000801295.1 (Gammaproteobacteria); 1 of 6 orthologous groups present.

- SuhB, Archaeal fructose-1,6-bisphosphatase (COG0483; EC 3.1.3.11): EBS_RS02825 (WP_043107211.1, 267 aa), EBS_RS04890 (WP_043107616.1, 265 aa)
  beta-D-fructose 1,6-bisphosphate + H2O = beta-D-fructose 6-phosphate + phosphate
Not found in this genome: PpsA (COG0574), PckA (COG1866), PckG (COG1274), Fbp (COG0158), FbpC (COG3855)
